Organism: Medicago truncatula
Source: MapMan bin assignment (PLAZA 5.0)

Genes assigned to this bin (1):
- Medtr1g085710

MapMan bin: Cell cycle organisation > mitosis and meiosis > meiotic recombination > meiotic initiation > chromosome axis protein (ASY3)
Identifier: 13.3.5.1.5
Parent bin: Cell cycle organisation > mitosis and meiosis > meiotic recombination > meiotic initiation
